Organism: Phreatobacter oligotrophus. Proteins placed by automatic annotation (unreviewed entries).

Sub-pathway: 2-hydroxy-3-oxobutyl phosphate from D-ribulose 5-phosphate
Step 1 of 1: 3,4-dihydroxy-2-butanone-4-phosphate synthase (EC 4.1.99.12). Genes: ribB (C8P69_102254, A0A2T4ZG28)
  D-ribulose 5-phosphate = (2S)-2-hydroxy-3-oxobutyl phosphate + formate + H(+) [RHEA:18457]

Sub-pathway: 5-amino-6-(D-ribitylamino)uracil from GTP
Step 1 of 4: GTP cyclohydrolase II (EC 3.5.4.25). Genes: ribA (C8P69_104163, A0A2T4Z5H4)
  GTP + 4 H2O = 2,5-diamino-6-hydroxy-4-(5-phosphoribosylamino)-pyrimidine + formate + 2 phosphate + 3 H(+) [RHEA:23704]
Step 2 of 4: diaminohydroxyphosphoribosylaminopyrimidine deaminase (EC 3.5.4.26); 5-amino-6-(5-phosphoribosylamino)uracil reductase (EC 1.1.1.193). Genes: C8P69_101235 (A0A2T4ZHW0)
  2,5-diamino-6-hydroxy-4-(5-phosphoribosylamino)-pyrimidine + H2O + H(+) = 5-amino-6-(5-phospho-D-ribosylamino)uracil + NH4(+) [RHEA:21868]
  5-amino-6-(5-phospho-D-ribitylamino)uracil + NADP(+) = 5-amino-6-(5-phospho-D-ribosylamino)uracil + NADPH + H(+) [RHEA:17845]

Sub-pathway: riboflavin from 2-hydroxy-3-oxobutyl phosphate and 5-amino-6-(D-ribitylamino)uracil
Step 1 of 2: 6,7-dimethyl-8-ribityllumazine synthase (EC 2.5.1.78). Genes: ribH (C8P69_101237, A0A2T4ZHV5)
  (2S)-2-hydroxy-3-oxobutyl phosphate + 5-amino-6-(D-ribitylamino)uracil = 6,7-dimethyl-8-(1-D-ribityl)lumazine + phosphate + 2 H2O + H(+) [RHEA:26152]

Not placed at a step:
Other members. Genes: C8P69_105435 (A0A2T4Z3E0)

Pathway: riboflavin biosynthesis (cofactor biosynthesis) in Phreatobacter oligotrophus.
